Aradu.MA5WH targets
Arachis duranensis, PlantRegMap

Method: promoter motif matches that lie in conserved elements or pass the FunTFBS conservation filter

Targets with a functional binding site (FunTFBS) (52):
Aradu.3IM1W, Aradu.Y43LN, Aradu.0M1UL, Aradu.RY6HH, Aradu.42K79, Aradu.QL2WJ, Aradu.QH2VI, Aradu.M2MY1, Aradu.A3TK2, Aradu.C6I2X, Aradu.RY508, Aradu.24A4H, Aradu.CJJ6J, Aradu.55B2E, Aradu.L1FHQ, Aradu.DUB0K, Aradu.U5F9L, Aradu.UYR4V, Aradu.P8P9U, Aradu.73KGG, Aradu.2X8FS, Aradu.0XZ7N, Aradu.EI543, Aradu.QT9FH, Aradu.IWT7W,
Aradu.22C3R, Aradu.QX6TK, Aradu.0SD59, Aradu.65PX4, Aradu.U9IPR, Aradu.S1FS5, Aradu.262RH, Aradu.6Z7EV, Aradu.E880U, Aradu.S2S1T, Aradu.942ZP, Aradu.D2J87, Aradu.U7LA9, Aradu.H926S, Aradu.YNP6V, Aradu.Z0EIQ, Aradu.GM5CI, Aradu.X43CB, Aradu.C73IQ, Aradu.S6N02, Aradu.2DL3C, Aradu.DLG8U, Aradu.9Z1LJ, Aradu.WH8HR, Aradu.J4Y39,
Aradu.M11AR, Aradu.FRY2U

Targets with a motif in a conserved element (207):
Aradu.00NYG, Aradu.00Z8E, Aradu.02CQ3, Aradu.04DG8, Aradu.05HLH, Aradu.07167, Aradu.0D47M, Aradu.0EZ1S, Aradu.0T57F, Aradu.10BGT, Aradu.1L0RP, Aradu.1UD93, Aradu.1X6Z1, Aradu.1ZB11, Aradu.208PX, Aradu.22UQS, Aradu.23Z4K, Aradu.25FFG, Aradu.2LH1T, Aradu.2X718, Aradu.31VP0, Aradu.35NHM, Aradu.3K1BX, Aradu.3M48M, Aradu.3X1DE,
Aradu.3XQ1H, Aradu.4AK3M, Aradu.4C32F, Aradu.4XP3R, Aradu.4YG62, Aradu.52BXA, Aradu.52SQW, Aradu.54C3S, Aradu.54FG7, Aradu.54J14, Aradu.59L0J, Aradu.5Y6NX, Aradu.605LG, Aradu.635DB, Aradu.64B2V, Aradu.68QVZ, Aradu.69EQZ, Aradu.6D9LS, Aradu.6FB0H, Aradu.6I571, Aradu.6KJ9G, Aradu.70C45, Aradu.718FG, Aradu.718MJ, Aradu.72KXP,
Aradu.72WQ2, Aradu.75NXA, Aradu.76GUN, Aradu.79D2Y, Aradu.7FN1T, Aradu.7NL8C, Aradu.7P5YA, Aradu.7Y1E8, Aradu.7ZU9R, Aradu.8361A, Aradu.85JWF, Aradu.8NU6I, Aradu.8W1TJ, Aradu.9G2S5, Aradu.9GI1K, Aradu.9MN88, Aradu.9Y73E, Aradu.9Z8WQ, Aradu.A3A3K, Aradu.A3YT5, Aradu.A5LLA, Aradu.AM533, Aradu.AW0PQ, Aradu.B1YSZ, Aradu.B2N8Q,
Aradu.B5MSE, Aradu.BF0R9, Aradu.BVL00, Aradu.BW8X0, Aradu.BY3LD, Aradu.C5WCI, Aradu.C61GI, Aradu.C8CZA, Aradu.CB5BH, Aradu.CRR4Q, Aradu.CSH6U, Aradu.CZA7U, Aradu.D1DD6, Aradu.D7A0B, Aradu.D9BGT, Aradu.DF4AE, Aradu.DH828, Aradu.DN4RU, Aradu.DU63T, Aradu.E4PRW, Aradu.E6JAQ, Aradu.E74TU, Aradu.EI8LI, Aradu.ER2FJ, Aradu.ER2GU,
Aradu.ET8VH, Aradu.F5Y3A, Aradu.F7882, Aradu.FF3VB, Aradu.FGI7L, Aradu.FKH48, Aradu.FME4V, Aradu.FNZ6P, Aradu.FSK9A, Aradu.FY8WC, Aradu.G0E6T, Aradu.G2YNI, Aradu.G4DCM, Aradu.GF2Y3, Aradu.H0TGX, Aradu.H33JG, Aradu.H66HD, Aradu.H7IC3, Aradu.HJ2Y0, Aradu.I5C9G, Aradu.I7KNY, Aradu.IGS6P, Aradu.II8BV, Aradu.IN2W2, Aradu.ITC2N,
Aradu.IU0EI, Aradu.IV2GP, Aradu.IYJ7N, Aradu.J5980, Aradu.J6IVV, Aradu.JF3DE, Aradu.JIY90, Aradu.KQ2Q3, Aradu.L2J91, Aradu.L6S7Y, Aradu.L75IP, Aradu.L9FEE, Aradu.LCM2D, Aradu.LE8N2, Aradu.LWU2M, Aradu.M3LPX, Aradu.M4U01, Aradu.M75VS, Aradu.MR4N1, Aradu.MRA83, Aradu.N1SWE, Aradu.N7M2I, Aradu.NC61W, Aradu.NE0BE, Aradu.P2AYT,
Aradu.PEP5T, Aradu.PI64U, Aradu.PM2HU, Aradu.PW4PJ, Aradu.QM4PI, Aradu.QQ4AL, Aradu.QTQ5I, Aradu.QY456, Aradu.R5P9I, Aradu.R6KHS, Aradu.R77WE, Aradu.RHE82, Aradu.RLV26, Aradu.RW3HI, Aradu.S6ZR1, Aradu.SF8G0, Aradu.SU69Q, Aradu.T1D19, Aradu.T337U, Aradu.T56NH, Aradu.T78JL, Aradu.TBX7Z, Aradu.TU64R, Aradu.U77H9, Aradu.UE7BN,
Aradu.UHI53, Aradu.UIM5T, Aradu.UYK4J, Aradu.V14HZ, Aradu.V638G, Aradu.V8FCP, Aradu.V8MJ9, Aradu.VB4H3, Aradu.VI60E, Aradu.VJR7N, Aradu.VLN7I, Aradu.VVK9N, Aradu.W2MG5, Aradu.W3AUF, Aradu.W3FDR, Aradu.W51SD, Aradu.WD2CN, Aradu.WF9M3, Aradu.WZ7A2, Aradu.X18GD, Aradu.X3XEZ, Aradu.X4QG0, Aradu.X7Z8C, Aradu.XHL8Q, Aradu.XP6LZ,
Aradu.XZ2EW, Aradu.Y8X8A, Aradu.YA6PI, Aradu.Z0T7N, Aradu.Z0Z8T, Aradu.Z9SHM, Aradu.ZNP4S
